Glycerolipid metabolism - Manduca sexta (tobacco hornworm)
KEGG pathway msex00561
Organism: Manduca sexta (tobacco hornworm) (Eukaryotes > Animals > Insects > Lepidoptera)
The steps and any description are KEGG's general ones. This genome's genes are matched to them by orthology.
Class: Metabolism > Lipid metabolism

Triacylglycerol biosynthesis (module M00089, complete in this genome)
(1) sn-Glycerol 3-phosphate => 1-Acyl-sn-glycerol 3-phosphate. sn-Glycerol 3-phosphate + Acyl-CoA <=> 1-Acyl-sn-glycerol 3-phosphate + CoA (R00851, EC 2.3.1.15). Catalysed by glycerol-3-phosphate O-acyltransferase 1/2: mino (115444265); glycerol-3-phosphate O-acyltransferase 3/4: Gpat4 (115451442).
(2) 1-Acyl-sn-glycerol 3-phosphate => Phosphatidate. Phosphatidate + CoA <=> 1-Acyl-sn-glycerol 3-phosphate + Acyl-CoA (R02241, EC 2.3.1.51). Catalysed by lysophosphatidate acyltransferase: 115441878, Agpat1 (115452377), 115441869; lysocardiolipin and lysophospholipid acyltransferase: 115445621; lysophospholipid acyltransferase 1/2: oys (115451875); lysophosphatidic acid acyltransferase / lysophosphatidylinositol acyltransferase: 115441080.
(3) Phosphatidate => 1,2-Diacyl-sn-glycerol. Phosphatidate + H2O <=> 1,2-Diacyl-sn-glycerol + Orthophosphate (R02239, EC 3.1.3.4). Catalysed by phospholipid phosphatase: 115453787, 115446525, 115446191, 115446202, 115446206, 115446527; phosphatidate phosphatase LPIN: Lpin (115444956); diacylglycerol diphosphate phosphatase / phosphatidate phosphatase: 115447976, 115450756.
(4) 1,2-Diacyl-sn-glycerol => Triacylglycerol. Triacylglycerol + CoA <=> 1,2-Diacyl-sn-glycerol + Acyl-CoA (R02251, EC 2.3.1.20). Catalysed by diacylglycerol O-acyltransferase 1: mdy (115447123).

Acylglycerol degradation (module M00098, complete in this genome)
(1) Triacylglycerol => 1,2-Diacyl-sn-glycerol. Triacylglycerol + H2O <=> 1,2-Diacyl-sn-glycerol + Fatty acid (R02250, EC 3.1.1.3). Catalysed by pancreatic triacylglycerol lipase: 115441118, 115441070.
(2) 1,2-Diacyl-sn-glycerol => 1-Acylglycerol. 1,2-Diacyl-sn-glycerol + H2O <=> 1-Acylglycerol + Fatty acid (R02687, EC 3.1.1.3). Catalysed by pancreatic triacylglycerol lipase: 115441118, 115441070.
(3) 1-Acylglycerol => Glycerol. 1-Acylglycerol + H2O <=> Glycerol + Fatty acid (R01351, EC 3.1.1.23). Catalysed by abhydrolase domain-containing protein 16A: 115445603.

Further reactions
* Glycerol => sn-Glycerol 3-phosphate. ATP + Glycerol <=> ADP + sn-Glycerol 3-phosphate (R00847, EC 2.7.1.30). Catalysed by glycerol kinase: Gk-2 (115448172), Gk2 (115456373), Gk1 (115446083).
* 1-Acylglycerol => 1-Acyl-sn-glycerol 3-phosphate. ATP + 1-Acylglycerol <=> ADP + 1-Acyl-sn-glycerol 3-phosphate (R02757, EC 2.7.1.94). Catalysed by acylglycerol kinase: Mulk (115450018).
* 1-Acylglycerol => 1,2-Diacyl-sn-glycerol. Acyl-CoA + 1-Acylglycerol <=> CoA + 1,2-Diacyl-sn-glycerol (R03755, EC 2.3.1.22). Catalysed by 2-acylglycerol O-acyltransferase 1: 115445724.
* 1,2-Diacyl-sn-glycerol => Phosphatidate. ATP + 1,2-Diacyl-sn-glycerol <=> ADP + Phosphatidate (R02240, EC 2.7.1.107). Catalysed by diacylglycerol kinase (ATP): 115447848, 119192021, Dgkepsilon (115440369), Dgk (115441588), rdgA (115442604), 115447482, 119188511.
* 1-Acylglycerol => 1,2-Diacyl-sn-glycerol. 2,3-Dehydroacyl-CoA + 1-Acylglycerol <=> CoA + 1,2-Diacyl-sn-glycerol (R03756, EC 2.3.1.22). Catalysed by 2-acylglycerol O-acyltransferase 1: 115445724.
* Glycerol <=> D-Glyceraldehyde. Glycerol + NAD+ <=> D-Glyceraldehyde + NADH + H+ (R01036, EC 1.1.1.21). Catalysed by aldehyde reductase: 119192049, 115451446, 115451940.
* D-Glyceraldehyde <=> D-Glycerate. D-Glyceraldehyde + NAD+ + H2O <=> D-Glycerate + NADH + H+ (R01752, EC 1.2.1.3). Catalysed by aldehyde dehydrogenase (NAD+): Aldh (115451173), 115443907, 115443909, 115449568; aldehyde dehydrogenase family 7 member A1: 119191946, Aldh7A1 (115442380).
* D-Glycerate => 2-Phospho-D-glycerate. D-Glycerate + ATP <=> 2-Phospho-D-glycerate + ADP (R08572, EC 2.7.1.165). Catalysed by glycerate 2-kinase: 115450680.
* Glycerol <=> D-Glyceraldehyde. Glycerol + NADP+ <=> D-Glyceraldehyde + NADPH + H+ (R01041, EC 1.1.1.2, 1.1.1.21). Catalysed by alcohol dehydrogenase (NADP+): 115450206, 115453872, 119189221; aldehyde reductase: 119192049, 115451446, 115451940.

Modules complete in this genome
* Acylglycerol degradation (M00098)
* Triacylglycerol biosynthesis (M00089)
